One subsystem of EMBL GEMs Flavobacterium sasangense DSM 21067, a genome-scale metabolic model of Flavobacterium sasangense DSM 21067: 4 reactions and 4 genes.
The model file names no subsystems; reactions are grouped by the subsystem or pathway that their identifiers have in BiGG, VMH, KEGG or MetaCyc, so a group may be only a fragment of its pathway.

reaction | equation | compartment | EC | gene rule | PMID
FRD5 | Fumarate + Menaquinol 6 => Succinate + Menaquinone 6 | cytosol | 1.3.99.1 | - | -
Pyruvate carboxylase | ATP + Bicarbonate + Pyruvate => ADP + H+ + Oxaloacetate + Phosphate | cytosol | 6.4.1.1 | WP_026724617.1 | -
Pyruvate dehydrogenase (dihydrolipoamide dehydrogenase) reversible | NAD+ + Dihydrolipoamide => H+ + NADH + Lipoamide | cytosol | 1.8.1.4 | WP_026726692.1 or WP_035692884.1 | -
Oxoglutarate dehydrogenase (lipoamide) | 2-Oxoglutarate + H+ + Lipoamide <=> CO2 + S Succinyldihydrolipoamide | cytosol | 1.2.4.2 | WP_026724493.1 | -

Subsystem: TCA cycle